Organism: Vreelandella hamiltonii. Proteins placed by automatic annotation (unreviewed entries).

Sub-pathway: (S)-dihydroorotate from bicarbonate
Step 1 of 3: carbamoyl-phosphate synthase (glutamine-hydrolyzing) (EC 6.3.5.5); glutaminase (EC 3.5.1.2). Genes: carA (GCM10007157_31610, A0A8H9I697)
  hydrogencarbonate + L-glutamine + 2 ATP + H2O = carbamoyl phosphate + L-glutamate + 2 ADP + phosphate + 2 H(+) [RHEA:18633]
  L-glutamine + H2O = L-glutamate + NH4(+) [RHEA:15889]
Step 1 of 3: carbamoyl-phosphate synthase (glutamine-hydrolyzing) (EC 6.3.5.5); carbamoyl-phosphate synthase (ammonia) (EC 6.3.4.16). Genes: carB (GCM10007157_31600, A0A8H9I5R4)
  hydrogencarbonate + L-glutamine + 2 ATP + H2O = carbamoyl phosphate + L-glutamate + 2 ADP + phosphate + 2 H(+) [RHEA:18633]
  hydrogencarbonate + NH4(+) + 2 ATP = carbamoyl phosphate + 2 ADP + phosphate + 2 H(+) [RHEA:18029]
Step 2 of 3: aspartate carbamoyltransferase (EC 2.1.3.2). Genes: pyrB (GCM10007157_20930, A0A8H9I3C3)
  carbamoyl phosphate + L-aspartate = N-carbamoyl-L-aspartate + phosphate + H(+) [RHEA:20013]
Step 3 of 3: dihydroorotase (EC 3.5.2.3). Genes: pyrC (GCM10007157_11740, A0A8H9I108)
  (S)-dihydroorotate + H2O = N-carbamoyl-L-aspartate + H(+) [RHEA:24296]

Sub-pathway: orotate from (S)-dihydroorotate (quinone route)
Step 1 of 1: dihydroorotate dehydrogenase (quinone) (EC 1.3.5.2). Genes: pyrD (GCM10007157_23210, A0A8H9I4L7)
  (S)-dihydroorotate + a quinone = orotate + a quinol [RHEA:30187]

Sub-pathway: UMP from orotate
Step 1 of 2: orotate phosphoribosyltransferase (EC 2.4.2.10). Genes: pyrE (GCM10007157_21900, A0A8H9M109)
  orotidine 5'-phosphate + diphosphate = orotate + 5-phospho-alpha-D-ribose 1-diphosphate [RHEA:10380]
Step 2 of 2: orotidine-5'-phosphate decarboxylase (EC 4.1.1.23). Genes: pyrF (GCM10007157_15630, A0A8H9I802)
  orotidine 5'-phosphate + H(+) = UMP + CO2 [RHEA:11596]

Pathway: UMP biosynthesis via de novo pathway (pyrimidine metabolism) in Vreelandella hamiltonii.
